Organism: Mycobacterium syngnathidarum. Proteins placed by automatic annotation (unreviewed entries).

Other members. Genes: BKG61_09470 (A0A1Q9W9Q0)

Pathway: protein glycosylation (protein modification) in Mycobacterium syngnathidarum.
